Purine nucleoside salvage in Torulaspora delbrueckii

Class: Purine metabolism. Proteins placed by automatic annotation (unreviewed entries).

Member: purine-nucleoside phosphorylase (EC 2.4.2.1). Genes: TDEL0C02090 (TDEL_0C02090, G8ZRF6)
  a purine D-ribonucleoside + phosphate = a purine nucleobase + alpha-D-ribose 1-phosphate [RHEA:19805]
